767916.3 (emmamglass/ProbioticsAndWomensHealth): Fatty acid biosynthesis
Organism: Mycobacterium paraense
44 reactions and 104 genes.
The model file names no subsystems; reactions are grouped by the subsystem or pathway that their identifiers have in BiGG, VMH, KEGG or MetaCyc, so a group may be only a fragment of its pathway.
The model names genes by KEGG entries, such as mxe:MYXE_10780. These are probably homologs, not this organism's own genes.

- R-3-hydroxypalmitoyl-acyl-carrierprotein- + NADP + 2 H+ <-> 3-oxohexadecanoyl-acp + NADPH in the cytosol. (3R)-3-Hydroxypalmitoyl-[acyl-carrier-protein]:NADP+ oxidoreductase (EC 1.1.1.100, 2.3.1.85, 2.3.1.86), encoded by mxe:MYXE_10780 or mmal:CKJ54_02965 or myn:MyAD_21020 or mia:OCU_16720 or pko:PKOR_18575 or mno:Mnod_3437 or mea:Mex_1p5043 or phs:C2L64_40505 or tbi:Tbis_2524 or cdx:CDES_11295 or sro:Sros_4155 or brw:GOP56_10450 or dwd:DSCW_59060 or mli:MULP_05306 or hqi:H9L05_06265 or bja:bll1230 or rha:RHA1_ro11023 or mmal:CKJ54_09310 or mav:MAV_1650 or pleo:OHA_1_00426 or mav:MAV_1572 or leif:HF024_18700 or pmar:B0X71_17280 or mfj:MFLOJ_33560 or mav:MAV_2709 or ndk:I601_0570 or rer:RER_51740 or rmr:Rmar_2450 or ast:Asulf_00050 or mav:MAV_4916 or sacg:FDZ84_06455 or cmi:CMM_1115 or lfa:LFA_3654 or amd:AMED_4941 or dpd:Deipe_4328 or aba:Acid345_0265 or dgo:DGo_CA1162 or bsol:FSW04_25020 or cthm:CFE_0983 or cpi:Cpin_5699 or dwd:DSCW_59070 or mfj:MFLOJ_49820 or spsc:E2P86_05935 or mye:AB431_15990 or mir:OCQ_27220 or mav:MAV_2962 or mkn:MKAN_15770 or ypac:CEW88_18890 or psub:Pelsub_P0924 or sus:Acid_2442 or mmi:MMAR_5288 or sma:SAVERM_7259.
- Myristoyl-ACP + Malonyl-acyl-carrierprotein- <-> CO2 + 3-oxohexadecanoyl-acp + ACP in the cytosol. 3-oxoacyl-[acyl-carrier-protein] synthase (EC 2.3.1.179, 2.3.1.180, 2.3.1.41), encoded by msm:MSMEG_1204 or toq:HCG51_04705 or cdx:CDES_11295 or mav:MAV_1650 or svl:Strvi_6574 or fjo:Fjoh_4313 or mtj:J112_20430.
- Butyryl-ACP + Malonyl-acyl-carrierprotein- <-> ACP + CO2 + 3-Oxohexanoyl-[acp] in the cytosol. 3-oxo-hexanoyl-[acyl-carrier protein] synthase (EC 2.3.1.179, 2.3.1.180, 2.3.1.41), encoded by msm:MSMEG_1204 or toq:HCG51_04705 or cdx:CDES_11295 or mav:MAV_1650 or svl:Strvi_6574 or fjo:Fjoh_4313 or mtj:J112_20430.
- D-3-Hydroxyhexanoyl-[acp] + NADP <-> 3-Oxohexanoyl-[acp] + NADPH in the cytosol. 3-Hydroxyhexanoyl-[Acyl-Carrier Protein] Reductase (EC 1.1.1.100, 2.3.1.85, 2.3.1.86), encoded by mxe:MYXE_10780 or mmal:CKJ54_02965 or myn:MyAD_21020 or mia:OCU_16720 or pko:PKOR_18575 or mno:Mnod_3437 or mea:Mex_1p5043 or phs:C2L64_40505 or tbi:Tbis_2524 or cdx:CDES_11295 or sro:Sros_4155 or brw:GOP56_10450 or dwd:DSCW_59060 or mli:MULP_05306 or hqi:H9L05_06265 or bja:bll1230 or rha:RHA1_ro11023 or mmal:CKJ54_09310 or mav:MAV_1650 or pleo:OHA_1_00426 or mav:MAV_1572 or leif:HF024_18700 or pmar:B0X71_17280 or mfj:MFLOJ_33560 or mav:MAV_2709 or ndk:I601_0570 or rer:RER_51740 or rmr:Rmar_2450 or ast:Asulf_00050 or mav:MAV_4916 or sacg:FDZ84_06455 or cmi:CMM_1115 or lfa:LFA_3654 or amd:AMED_4941 or dpd:Deipe_4328 or aba:Acid345_0265 or dgo:DGo_CA1162 or bsol:FSW04_25020 or cthm:CFE_0983 or cpi:Cpin_5699 or dwd:DSCW_59070 or mfj:MFLOJ_49820 or spsc:E2P86_05935 or mye:AB431_15990 or mir:OCQ_27220 or mav:MAV_2962 or mkn:MKAN_15770 or ypac:CEW88_18890 or psub:Pelsub_P0924 or sus:Acid_2442 or mmi:MMAR_5288 or sma:SAVERM_7259.
- Octanoyl-ACP + Malonyl-acyl-carrierprotein- <-> CO2 + 3-oxodecanoyl-acp + ACP in the cytosol. 3-oxo-decanoyl-[acyl-carrier protein] synthase (EC 2.3.1.179, 2.3.1.180, 2.3.1.41), encoded by msm:MSMEG_1204 or toq:HCG51_04705 or cdx:CDES_11295 or mav:MAV_1650 or svl:Strvi_6574 or fjo:Fjoh_4313 or mtj:J112_20430.
- (R)-3-Hydroxydecanoyl-[acyl-carrier protein] + NADP <-> 3-oxodecanoyl-acp + NADPH + H+ in the cytosol. (3R)-3-Hydroxydecanoyl-[acyl-carrier-protein]:NADP+ oxidoreductase (EC 1.1.1.100, 2.3.1.85, 2.3.1.86), encoded by mxe:MYXE_10780 or mmal:CKJ54_02965 or myn:MyAD_21020 or mia:OCU_16720 or pko:PKOR_18575 or mno:Mnod_3437 or mea:Mex_1p5043 or phs:C2L64_40505 or tbi:Tbis_2524 or cdx:CDES_11295 or sro:Sros_4155 or brw:GOP56_10450 or dwd:DSCW_59060 or mli:MULP_05306 or hqi:H9L05_06265 or bja:bll1230 or rha:RHA1_ro11023 or mmal:CKJ54_09310 or mav:MAV_1650 or pleo:OHA_1_00426 or mav:MAV_1572 or leif:HF024_18700 or pmar:B0X71_17280 or mfj:MFLOJ_33560 or mav:MAV_2709 or ndk:I601_0570 or rer:RER_51740 or rmr:Rmar_2450 or ast:Asulf_00050 or mav:MAV_4916 or sacg:FDZ84_06455 or cmi:CMM_1115 or lfa:LFA_3654 or amd:AMED_4941 or dpd:Deipe_4328 or aba:Acid345_0265 or dgo:DGo_CA1162 or bsol:FSW04_25020 or cthm:CFE_0983 or cpi:Cpin_5699 or dwd:DSCW_59070 or mfj:MFLOJ_49820 or spsc:E2P86_05935 or mye:AB431_15990 or mir:OCQ_27220 or mav:MAV_2962 or mkn:MKAN_15770 or ypac:CEW88_18890 or psub:Pelsub_P0924 or sus:Acid_2442 or mmi:MMAR_5288 or sma:SAVERM_7259.
- Dodecanoyl-ACP + Malonyl-acyl-carrierprotein- <-> CO2 + 3-oxotetradecanoyl-acp + ACP in the cytosol. Beta-Ketoacyl-Acp Synthetase (EC 2.3.1.179, 2.3.1.180, 2.3.1.41), encoded by msm:MSMEG_1204 or toq:HCG51_04705 or cdx:CDES_11295 or mav:MAV_1650 or svl:Strvi_6574 or fjo:Fjoh_4313 or mtj:J112_20430.
- HMA + NADP <-> 3-oxotetradecanoyl-acp + NADPH in the cytosol. 3-Oxo-Meristoyl-[Acyl-Carrier Protein] Reductase (EC 1.1.1.100, 2.3.1.85, 2.3.1.86), encoded by mxe:MYXE_10780 or mmal:CKJ54_02965 or myn:MyAD_21020 or mia:OCU_16720 or pko:PKOR_18575 or mno:Mnod_3437 or mea:Mex_1p5043 or phs:C2L64_40505 or tbi:Tbis_2524 or cdx:CDES_11295 or sro:Sros_4155 or brw:GOP56_10450 or dwd:DSCW_59060 or mli:MULP_05306 or hqi:H9L05_06265 or bja:bll1230 or rha:RHA1_ro11023 or mmal:CKJ54_09310 or mav:MAV_1650 or pleo:OHA_1_00426 or mav:MAV_1572 or leif:HF024_18700 or pmar:B0X71_17280 or mfj:MFLOJ_33560 or mav:MAV_2709 or ndk:I601_0570 or rer:RER_51740 or rmr:Rmar_2450 or ast:Asulf_00050 or mav:MAV_4916 or sacg:FDZ84_06455 or cmi:CMM_1115 or lfa:LFA_3654 or amd:AMED_4941 or dpd:Deipe_4328 or aba:Acid345_0265 or dgo:DGo_CA1162 or bsol:FSW04_25020 or cthm:CFE_0983 or cpi:Cpin_5699 or dwd:DSCW_59070 or mfj:MFLOJ_49820 or spsc:E2P86_05935 or mye:AB431_15990 or mir:OCQ_27220 or mav:MAV_2962 or mkn:MKAN_15770 or ypac:CEW88_18890 or psub:Pelsub_P0924 or sus:Acid_2442 or mmi:MMAR_5288 or sma:SAVERM_7259.
- Hexanoyl-ACP + H+ + Malonyl-acyl-carrierprotein- <-> CO2 + 3-oxooctanoyl-acp + ACP in the cytosol. 3-oxo-octanoyl-[acyl-carrier protein] synthase (EC 2.3.1.179, 2.3.1.180, 2.3.1.41), encoded by msm:MSMEG_1204 or toq:HCG51_04705 or cdx:CDES_11295 or mav:MAV_1650 or svl:Strvi_6574 or fjo:Fjoh_4313 or mtj:J112_20430.
- (R)-3-Hydroxyoctanoyl-[acyl-carrier protein] + NADP <-> 3-oxooctanoyl-acp + NADPH + H+ in the cytosol. (3R)-3-Hydroxyoctanoyl-[acyl-carrier-protein]:NADP+ oxidoreductase (EC 1.1.1.100, 2.3.1.85, 2.3.1.86), encoded by mxe:MYXE_10780 or mmal:CKJ54_02965 or myn:MyAD_21020 or mia:OCU_16720 or pko:PKOR_18575 or mno:Mnod_3437 or mea:Mex_1p5043 or phs:C2L64_40505 or tbi:Tbis_2524 or cdx:CDES_11295 or sro:Sros_4155 or brw:GOP56_10450 or dwd:DSCW_59060 or mli:MULP_05306 or hqi:H9L05_06265 or bja:bll1230 or rha:RHA1_ro11023 or mmal:CKJ54_09310 or mav:MAV_1650 or pleo:OHA_1_00426 or mav:MAV_1572 or leif:HF024_18700 or pmar:B0X71_17280 or mfj:MFLOJ_33560 or mav:MAV_2709 or ndk:I601_0570 or rer:RER_51740 or rmr:Rmar_2450 or ast:Asulf_00050 or mav:MAV_4916 or sacg:FDZ84_06455 or cmi:CMM_1115 or lfa:LFA_3654 or amd:AMED_4941 or dpd:Deipe_4328 or aba:Acid345_0265 or dgo:DGo_CA1162 or bsol:FSW04_25020 or cthm:CFE_0983 or cpi:Cpin_5699 or dwd:DSCW_59070 or mfj:MFLOJ_49820 or spsc:E2P86_05935 or mye:AB431_15990 or mir:OCQ_27220 or mav:MAV_2962 or mkn:MKAN_15770 or ypac:CEW88_18890 or psub:Pelsub_P0924 or sus:Acid_2442 or mmi:MMAR_5288 or sma:SAVERM_7259.
- Acetyl-ACP + Malonyl-acyl-carrierprotein- <-> CO2 + Acetoacetyl-ACP + ACP in the cytosol. Acetoacetyl-[Acyl-Carrier Protein] Synthase (EC 2.3.1.179, 2.3.1.180, 2.3.1.41), encoded by msm:MSMEG_1204 or toq:HCG51_04705 or cdx:CDES_11295 or mav:MAV_1650 or svl:Strvi_6574 or fjo:Fjoh_4313 or mtj:J112_20430.
- (R)-3-Hydroxybutanoyl-[acyl-carrier protein] + NADP <-> Acetoacetyl-ACP + NADPH in the cytosol. (3R)-3-Hydroxybutanoyl-[acyl-carrier protein]:NADP+ oxidoreductase (EC 1.1.1.100, 2.3.1.85, 2.3.1.86), encoded by mxe:MYXE_10780 or mmal:CKJ54_02965 or myn:MyAD_21020 or mia:OCU_16720 or pko:PKOR_18575 or mno:Mnod_3437 or mea:Mex_1p5043 or phs:C2L64_40505 or tbi:Tbis_2524 or cdx:CDES_11295 or sro:Sros_4155 or brw:GOP56_10450 or dwd:DSCW_59060 or mli:MULP_05306 or hqi:H9L05_06265 or bja:bll1230 or rha:RHA1_ro11023 or mmal:CKJ54_09310 or mav:MAV_1650 or pleo:OHA_1_00426 or mav:MAV_1572 or leif:HF024_18700 or pmar:B0X71_17280 or mfj:MFLOJ_33560 or mav:MAV_2709 or ndk:I601_0570 or rer:RER_51740 or rmr:Rmar_2450 or ast:Asulf_00050 or mav:MAV_4916 or sacg:FDZ84_06455 or cmi:CMM_1115 or lfa:LFA_3654 or amd:AMED_4941 or dpd:Deipe_4328 or aba:Acid345_0265 or dgo:DGo_CA1162 or bsol:FSW04_25020 or cthm:CFE_0983 or cpi:Cpin_5699 or dwd:DSCW_59070 or mfj:MFLOJ_49820 or spsc:E2P86_05935 or mye:AB431_15990 or mir:OCQ_27220 or mav:MAV_2962 or mkn:MKAN_15770 or ypac:CEW88_18890 or psub:Pelsub_P0924 or sus:Acid_2442 or mmi:MMAR_5288 or sma:SAVERM_7259.
- Decanoyl-ACP + Malonyl-acyl-carrierprotein- <-> CO2 + 3-oxododecanoyl-acp + ACP in the cytosol. 3-oxo-dodecanoyl-[acyl-carrier protein] synthase (EC 2.3.1.179, 2.3.1.180, 2.3.1.41), encoded by msm:MSMEG_1204 or toq:HCG51_04705 or cdx:CDES_11295 or mav:MAV_1650 or svl:Strvi_6574 or fjo:Fjoh_4313 or mtj:J112_20430.
- D-3-Hydroxydodecanoyl-[acp] + NADP <-> 3-oxododecanoyl-acp + NADPH in the cytosol. 3-Oxo-Dodecanoyl-[Acyl-Carrier Protein] Reductase (EC 1.1.1.100, 2.3.1.85, 2.3.1.86), encoded by mxe:MYXE_10780 or mmal:CKJ54_02965 or myn:MyAD_21020 or mia:OCU_16720 or pko:PKOR_18575 or mno:Mnod_3437 or mea:Mex_1p5043 or phs:C2L64_40505 or tbi:Tbis_2524 or cdx:CDES_11295 or sro:Sros_4155 or brw:GOP56_10450 or dwd:DSCW_59060 or mli:MULP_05306 or hqi:H9L05_06265 or bja:bll1230 or rha:RHA1_ro11023 or mmal:CKJ54_09310 or mav:MAV_1650 or pleo:OHA_1_00426 or mav:MAV_1572 or leif:HF024_18700 or pmar:B0X71_17280 or mfj:MFLOJ_33560 or mav:MAV_2709 or ndk:I601_0570 or rer:RER_51740 or rmr:Rmar_2450 or ast:Asulf_00050 or mav:MAV_4916 or sacg:FDZ84_06455 or cmi:CMM_1115 or lfa:LFA_3654 or amd:AMED_4941 or lkm:EFP84_19320 or dpd:Deipe_4328 or aba:Acid345_0265 or dgo:DGo_CA1162 or bsol:FSW04_25020 or cthm:CFE_0983 or cpi:Cpin_5699 or dwd:DSCW_59070 or mfj:MFLOJ_49820 or spsc:E2P86_05935 or mye:AB431_15990 or mir:OCQ_27220 or mav:MAV_2962 or mkn:MKAN_15770 or ypac:CEW88_18890 or psub:Pelsub_P0924 or sus:Acid_2442 or mmi:MMAR_5288 or sma:SAVERM_7259.
- hexadecanoyl-acp + H+ + Malonyl-acyl-carrierprotein- <-> 3-Oxostearoyl-[acp] + CO2 + ACP in the cytosol. 3-Oxoacyl-[Acyl-Carrier-Protein] Synthase Homolog (EC 2.3.1.-, 2.3.1.179, 2.3.1.41), encoded by msm:MSMEG_1204 or toq:HCG51_04705 or cdx:CDES_11295 or mav:MAV_1650 or svl:Strvi_6574 or fjo:Fjoh_4313 or mtj:J112_20430.
- H+ + Malonyl-CoA + ACP <-> CoA + Malonyl-acyl-carrierprotein- in the cytosol. FabD (EC 2.3.1.39, 2.3.1.85, 2.3.1.86), encoded by cdx:CDES_11295 or mav:MAV_1650 or lkm:EFP84_19320 or mpa:MAP_1996 or mmi:MMAR_0986.
- Acetyl-CoA + ACP <-> CoA + Acetyl-ACP in the cytosol. 3-oxoacyl-[acyl-carrier-protein] synthase III, beta-ketoacyl-ACP synthase III / 3-ketoacyl-acyl carrier protein synthase III (KAS III) (EC 2.3.1.179, 2.3.1.180, 2.3.1.38), encoded by cdx:CDES_11295 or mav:MAV_1650 or lkm:EFP84_19320.
- H2O + Octanoyl-ACP <-> octanoate + H+ + ACP in the cytosol. Fatty-Acyl-Acp Hydrolase (N-C8:0) (EC 3.1.2.-, 3.1.2.14), encoded by taz:TREAZ_2032.
- H2O + Decanoyl-ACP <-> Decanoate + H+ + ACP in the cytosol. Fatty-Acyl-Acp Hydrolase (N-C10:0) (EC 3.1.2.-, 3.1.2.14), encoded by taz:TREAZ_2032.
- H2O + Dodecanoyl-ACP <-> ddca + H+ + ACP in the cytosol. 3.1.2.21-RXN (EC 3.1.2.14), encoded by taz:TREAZ_2032.
- H2O + hexadecanoyl-acp <-> Palmitate + ACP in the cytosol. Oleoyl-[acyl-carrier-protein] hydrolase (EC 2.3.1.85, 3.1.2.14), no gene assigned.
- Palmitate + ATP + CoA -> PPi + AMP + H+ + Palmitoyl-CoA in the cytosol. Acyl-Coenzyme A Ligase (EC 6.2.1.3), encoded by salf:SMD44_04790 or bxe:Bxe_C0867 or scya:EJ357_40100 or haly:HYG82_04245 or mfj:MFLOJ_01350 or nno:NONO_c38320 or mmal:CKJ54_14045 or mshg:MSG_00411 or ntp:CRH09_05320 or sphp:LH20_14655 or mfj:MFLOJ_07040 or mpa:MAP_3649 or mfj:MFLOJ_21400 or mpa:MAP_3601 or bri:FDF13_10480 or mfj:MFLOJ_42870 or say:TPY_1834 or myo:OEM_14450 or kal:KALB_7823 or mmi:MMAR_1948 or mgi:Mflv_0027 or bfz:BAU07_12970 or pcay:FRD00_02415 or sesp:BN6_39980 or pdr:H681_12310 or noa:BKM31_00340 or css:Cst_c16740 or bli:BL01325 or halm:FCF25_08255 or aoi:AORI_6599 or pus:CKA81_12605 or dov:DSCO28_25990 or pset:THL1_3625 or sma:SAVERM_377 or fre:Franean1_2941.
- ATP + Acetyl-CoA + H2CO3 -> Malonyl-CoA + ADP + Phosphate + H+ in the cytosol. ACCOACr (EC 6.4.1.2), encoded by rbm:TEF_07015 or dku:Desku_1654 or mcht:MCHIJ_49770 or mid:MIP_02451 or mcx:BN42_40171 or mhad:B586_17665 or esj:SJ05684_b54500.
- (R)-3-Hydroxyoctanoyl-[acyl-carrier protein] <-> (2E)-Octenoyl-[acp] + H2O in the cytosol. Fatty-Acid Synthase (EC 2.3.1.85, 2.3.1.86, 4.2.1.58), encoded by cdx:CDES_11295 or mav:MAV_1650 or lkm:EFP84_19320.
- NAD + Octanoyl-ACP <-> NADH + H+ + (2E)-Octenoyl-[acp] in the cytosol. Trans Oct-2-Enoyl-[Acp] Reductase (EC 1.3.1.9, 2.3.1.86), encoded by cdx:CDES_11295 or mav:MAV_1650 or caba:SBC2_30110.
- NADPH + H+ + (2E)-Octenoyl-[acp] <-> NADP + Octanoyl-ACP in the cytosol. Enoyl-[Acyl-Carrier-Protein] Reductase (Nadph) (N-C8:0) (EC 1.3.1.10, 1.3.1.39, 2.3.1.85), encoded by lkm:EFP84_19320 or caba:SBC2_30110.
- HMA <-> (2E)-Tetradecenoyl-[acp] + H2O in the cytosol. Fatty-Acid Synthase (EC 2.3.1.85, 2.3.1.86, 4.2.1.59), encoded by cdx:CDES_11295 or mav:MAV_1650 or lkm:EFP84_19320.
- NAD + Myristoyl-ACP <-> NADH + 2 H+ + (2E)-Tetradecenoyl-[acp] in the cytosol. C-acyltransferase(decarboxylating, oxoacyl- and enoyl-reducing) (EC 1.3.1.9, 2.3.1.86), encoded by cdx:CDES_11295 or mav:MAV_1650 or caba:SBC2_30110.
- NADP + Myristoyl-ACP <-> NADPH + 2 H+ + (2E)-Tetradecenoyl-[acp] in the cytosol. C-acyltransferase(decarboxylating, oxoacyl- and enoyl-reducing and (EC 1.3.1.10, 2.3.1.85), encoded by lkm:EFP84_19320 or caba:SBC2_30110.
- D-3-Hydroxyhexanoyl-[acp] <-> H2O + (2E)-Hexenoyl-[acp] in the cytosol. Fatty-Acid Synthase (EC 2.3.1.85, 2.3.1.86, 4.2.1.58), encoded by cdx:CDES_11295 or mav:MAV_1650 or lkm:EFP84_19320.
- NAD + Hexanoyl-ACP <-> (2E)-Hexenoyl-[acp] + NADH + H+ in the cytosol. Trans Hex-2-Enoyl-[Acp]-Reductase (EC 1.3.1.9, 2.3.1.86), encoded by cdx:CDES_11295 or mav:MAV_1650 or caba:SBC2_30110.
- NADPH + H+ + (2E)-Hexenoyl-[acp] <-> NADP + Hexanoyl-ACP in the cytosol. Enoyl-[Acyl-Carrier-Protein] Reductase (Nadph) (N-C6:0) (EC 1.3.1.10, 1.3.1.39, 2.3.1.85), encoded by lkm:EFP84_19320 or caba:SBC2_30110.
- 2 H+ + R-3-hydroxypalmitoyl-acyl-carrierprotein- <-> H2O + (2E)-Hexadecenoyl-[acp] in the cytosol. Fatty-Acid Synthase (EC 2.3.1.85, 2.3.1.86, 4.2.1.61), encoded by cdx:CDES_11295 or mav:MAV_1650 or lkm:EFP84_19320.
- NAD + hexadecanoyl-acp <-> (2E)-Hexadecenoyl-[acp] + NADH + H+ in the cytosol. 2enoyl-acp reductase (c16:0) (EC 1.3.1.9, 2.3.1.86), encoded by cdx:CDES_11295 or mav:MAV_1650 or caba:SBC2_30110.
- NADPH + H+ + (2E)-Hexadecenoyl-[acp] <-> NADP + hexadecanoyl-acp in the cytosol. Hexadecanoyl-[Acyl-Carrier Protein:Malonyl-Coa (EC 1.3.1.10, 2.3.1.85), encoded by lkm:EFP84_19320 or caba:SBC2_30110.
- (R)-3-Hydroxydecanoyl-[acyl-carrier protein] <-> H2O + H+ + (2E)-Decenoyl-[acp] in the cytosol. Fatty-Acid Synthase (EC 2.3.1.85, 2.3.1.86, 4.2.1.58), encoded by cdx:CDES_11295 or mav:MAV_1650 or lkm:EFP84_19320.
- NAD + Decanoyl-ACP <-> (2E)-Decenoyl-[acp] + NADH + 2 H+ in the cytosol. 2enoyl-acp reductase (c10:0) (EC 1.3.1.9, 2.3.1.86), encoded by cdx:CDES_11295 or mav:MAV_1650 or caba:SBC2_30110.
- NADPH + 2 H+ + (2E)-Decenoyl-[acp] <-> NADP + Decanoyl-ACP in the cytosol. Enoyl-[Acyl-Carrier-Protein] Reductase (Nadph) (N-C10:0) (EC 1.3.1.10, 2.3.1.85), encoded by lkm:EFP84_19320 or caba:SBC2_30110.
- (R)-3-Hydroxybutanoyl-[acyl-carrier protein] <-> H2O + But-2-enoyl-[acyl-carrier protein] in the cytosol. Crotonoyl-[Acyl-Carrier-Protein] Hydratase (EC 4.2.1.58), encoded by cdx:CDES_11295 or mav:MAV_1650 or lkm:EFP84_19320.
- NAD + Butyryl-ACP <-> But-2-enoyl-[acyl-carrier protein] + NADH + 2 H+ in the cytosol. 2enoyl-acp reductase (c4:0) (EC 1.3.1.9, 2.3.1.86), encoded by cdx:CDES_11295 or mav:MAV_1650 or caba:SBC2_30110.
- NADPH + 2 H+ + But-2-enoyl-[acyl-carrier protein] <-> NADP + Butyryl-ACP in the cytosol. Enoyl-[Acyl-Carrier-Protein] Reductase (Nadph) (N-C4:0) (EC 1.3.1.10), encoded by lkm:EFP84_19320 or caba:SBC2_30110.
- D-3-Hydroxydodecanoyl-[acp] <-> H2O + (2E)-Dodecenoyl-[acp] in the cytosol. Fatty-Acid Synthase (EC 2.3.1.85, 2.3.1.86, 4.2.1.58), encoded by cdx:CDES_11295 or mav:MAV_1650 or lkm:EFP84_19320.
- NAD + Dodecanoyl-ACP <-> (2E)-Dodecenoyl-[acp] + NADH + 2 H+ in the cytosol. Trans Dodec-2-Enoyl-[Acp] Reductase (EC 1.3.1.9, 2.3.1.86), encoded by cdx:CDES_11295 or mav:MAV_1650 or caba:SBC2_30110.
- NADPH + 2 H+ + (2E)-Dodecenoyl-[acp] <-> NADP + Dodecanoyl-ACP in the cytosol. Enoyl-[Acyl-Carrier-Protein] Reductase (Nadph) (N-C12:0) (EC 1.3.1.10, 1.3.1.39, 2.3.1.85), encoded by lkm:EFP84_19320 or caba:SBC2_30110.

Genes: mxe:MYXE_10780, mmal:CKJ54_02965, myn:MyAD_21020, mia:OCU_16720, pko:PKOR_18575, mno:Mnod_3437, mea:Mex_1p5043, phs:C2L64_40505, tbi:Tbis_2524, cdx:CDES_11295, sro:Sros_4155, brw:GOP56_10450, dwd:DSCW_59060, mli:MULP_05306, hqi:H9L05_06265, bja:bll1230, rha:RHA1_ro11023, mmal:CKJ54_09310, mav:MAV_1650, pleo:OHA_1_00426, mav:MAV_1572, leif:HF024_18700, pmar:B0X71_17280, mfj:MFLOJ_33560, mav:MAV_2709, ndk:I601_0570, rer:RER_51740, rmr:Rmar_2450, ast:Asulf_00050, mav:MAV_4916, sacg:FDZ84_06455, cmi:CMM_1115, lfa:LFA_3654, amd:AMED_4941, dpd:Deipe_4328, aba:Acid345_0265, dgo:DGo_CA1162, bsol:FSW04_25020, cthm:CFE_0983, cpi:Cpin_5699, dwd:DSCW_59070, mfj:MFLOJ_49820, spsc:E2P86_05935, mye:AB431_15990, mir:OCQ_27220, mav:MAV_2962, mkn:MKAN_15770, ypac:CEW88_18890, psub:Pelsub_P0924, sus:Acid_2442, mmi:MMAR_5288, sma:SAVERM_7259, lkm:EFP84_19320, rbm:TEF_07015, dku:Desku_1654, mcht:MCHIJ_49770, mid:MIP_02451, mcx:BN42_40171, mhad:B586_17665, esj:SJ05684_b54500, salf:SMD44_04790, bxe:Bxe_C0867, scya:EJ357_40100, haly:HYG82_04245, mfj:MFLOJ_01350, nno:NONO_c38320, mmal:CKJ54_14045, mshg:MSG_00411, ntp:CRH09_05320, sphp:LH20_14655, mfj:MFLOJ_07040, mpa:MAP_3649, mfj:MFLOJ_21400, mpa:MAP_3601, bri:FDF13_10480, mfj:MFLOJ_42870, say:TPY_1834, myo:OEM_14450, kal:KALB_7823, mmi:MMAR_1948, mgi:Mflv_0027, bfz:BAU07_12970, pcay:FRD00_02415, sesp:BN6_39980, pdr:H681_12310, noa:BKM31_00340, css:Cst_c16740, bli:BL01325, halm:FCF25_08255, aoi:AORI_6599, pus:CKA81_12605, dov:DSCO28_25990, pset:THL1_3625, sma:SAVERM_377, fre:Franean1_2941, msm:MSMEG_1204, toq:HCG51_04705, svl:Strvi_6574, fjo:Fjoh_4313, mtj:J112_20430, caba:SBC2_30110, mpa:MAP_1996, mmi:MMAR_0986, taz:TREAZ_2032